2-O-alpha-Mannosyl-D-glycerate Degradation (SMP0489825, PW513735)

Organism: Dialister succinatiphilus YIT 11850
Category: Metabolite Pathway / Metabolic
Propagated by homology from SMP0002108

Reactions among these elements
1. Glyceric acid + Adenosine triphosphate => 2-Phospho-D-glyceric acid + Adenosine diphosphate + Hydrogen Ion; catalysed by glycerate kinase

Proteins
ABC transporter; Glycerate kinase

Genes in the diagram
HMPREF9453_01365, HMPREF9453_01249, HMPREF9453_01400, HMPREF9453_01346

Compounds and other labels in the diagram
2(α-D-Mannosyl)-D-glycerate; 2-O-(6-Phospho-α-mannosyl)-D-glycerate; 2-Phospho-D-glyceric acid; ABC Transporter; Adenosine diphosphate; Adenosine triphosphate; Gluconeogenesis; Glyceric acid; Hydrogen Ion; L-Malic acid; Mannose 6-phosphate; Protein; Water

Summary
2-O-α-Mannosyl-D-glycerate (MG; also named as Alpha-Mannosylglycerate) is an organic compound that will affect the osmosis in hyperthermophilic archaea and bacteria. In E.coli, 2-O-α-mannosyl-D-glycerate PTS permease (mngA) import MG into cell, and then phosphorylate MG to 2-O-(6-phospho-α-mannosyl)-D-glycerate by phosphocarrier protein HPr. 2-O-(6-phospho-α-mannosyl)-D-glycerate is converted to glyceric acid as well as mannose 6-phosphate by alpha-mannosidase mngB. Finally, glyceric acid is catalyzed to 2-Phospho-D-glyceric acid with ATP as energy source by Glycerate kinase 2. E.coli can't use MG as osmotic stress protection, but it can use MG as a carbon source.